L-methionine biosynthesis via salvage pathway in Bifidobacterium longum NCC2705

Class: Amino-acid biosynthesis. Proteins placed by automatic annotation (unreviewed entries).

Other members. Genes: pfs (BL0318, Q8G7E8)
